Organism: Sulfidibacter corallicola. Proteins placed by automatic annotation (unreviewed entries).

Sub-pathway: 5-aminolevulinate from L-glutamyl-tRNA(Glu)
Step 1 of 2: glutamyl-tRNA reductase (EC 1.2.1.70). Genes: hemA (J3U87_05390, A0A8A4TPI4), hemA (J3U87_16635, A0A8A4TYB4)
  (S)-4-amino-5-oxopentanoate + tRNA(Glu) + NADP(+) = L-glutamyl-tRNA(Glu) + NADPH + H(+) [RHEA:12344]
Step 2 of 2: glutamate-1-semialdehyde 2,1-aminomutase (EC 5.4.3.8). Genes: hemL (J3U87_16650, A0A8A4TXL8)
  (S)-4-amino-5-oxopentanoate = 5-aminolevulinate [RHEA:14265]

Sub-pathway: coproporphyrinogen-III from 5-aminolevulinate
Step 1 of 4: porphobilinogen synthase (EC 4.2.1.24). Genes: hemB (J3U87_14950, A0A8A4TX19)
  2 5-aminolevulinate = porphobilinogen + 2 H2O + H(+) [RHEA:24064]
Step 4 of 4: uroporphyrinogen decarboxylase (EC 4.1.1.37). Genes: hemE (J3U87_16655, A0A8A4TXZ3)
  uroporphyrinogen III + 4 H(+) = coproporphyrinogen III + 4 CO2 [RHEA:19865]

Sub-pathway: protoporphyrinogen-IX from coproporphyrinogen-III (AdoMet route)
Step 1 of 1: coproporphyrinogen dehydrogenase (EC 1.3.98.3). Genes: hemN (J3U87_29465, A0A8A4TKS7)
  coproporphyrinogen III + 2 S-adenosyl-L-methionine = protoporphyrinogen IX + 2 5'-deoxyadenosine + 2 L-methionine + 2 CO2 [RHEA:15425]

Sub-pathway: protoporphyrinogen-IX from coproporphyrinogen-III (O2 route)
Step 1 of 1: coproporphyrinogen oxidase (EC 1.3.3.3). Genes: hemF (J3U87_04840, A0A8A4TP80)
  coproporphyrinogen III + O2 + 2 H(+) = protoporphyrinogen IX + 2 CO2 + 2 H2O [RHEA:18257]

Sub-pathway: protoporphyrin-IX from protoporphyrinogen-IX
Step 1 of 1. Genes: hemJ (J3U87_16660, A0A8A4TVW1)
  protoporphyrinogen IX + 3 A = protoporphyrin IX + 3 AH2 [RHEA:62000]

Pathway: protoporphyrin-IX biosynthesis (porphyrin-containing compound metabolism) in Sulfidibacter corallicola.
